Glycolysis in Hydnomerulius pinastri MD-312

Class: Carbohydrate degradation. Proteins placed by automatic annotation (unreviewed entries).

Sub-pathway: D-glyceraldehyde 3-phosphate and glycerone phosphate from D-glucose
Step 1 of 4: hexokinase (EC 2.7.1.1). Genes: HYDPIDRAFT_131953 (A0A0C9VGU6)
  a D-hexose + ATP = a D-hexose 6-phosphate + ADP + H(+) [RHEA:22740]
  D-fructose + ATP = D-fructose 6-phosphate + ADP + H(+) [RHEA:16125]
Step 2 of 4: glucose-6-phosphate isomerase (EC 5.3.1.9). Genes: pgi (HYDPIDRAFT_29175, A0A0C9WF19)
  alpha-D-glucose 6-phosphate = beta-D-fructose 6-phosphate [RHEA:11816]
Step 4 of 4: fructose-bisphosphate aldolase (EC 4.1.2.13). Genes: HYDPIDRAFT_100723 (A0A0C9W9A5)
  beta-D-fructose 1,6-bisphosphate = D-glyceraldehyde 3-phosphate + dihydroxyacetone phosphate [RHEA:14729]

Sub-pathway: D-glyceraldehyde 3-phosphate from glycerone phosphate
Step 1 of 1: triose-phosphate isomerase (EC 5.3.1.1). Genes: HYDPIDRAFT_120199 (A0A0C9VK77), HYDPIDRAFT_120110 (A0A0C9VKF7)
  D-glyceraldehyde 3-phosphate = dihydroxyacetone phosphate [RHEA:18585]

Sub-pathway: pyruvate from D-glyceraldehyde 3-phosphate
Step 1 of 5: glyceraldehyde-3-phosphate dehydrogenase (phosphorylating) (EC 1.2.1.12); glyceraldehyde-3-phosphate dehydrogenase (NAD(P)(+)) (phosphorylating) (EC 1.2.1.59). Genes: HYDPIDRAFT_116615 (A0A0C9VSP0)
  D-glyceraldehyde 3-phosphate + phosphate + NAD(+) = (2R)-3-phospho-glyceroyl phosphate + NADH + H(+) [RHEA:10300]
Step 3 of 5: phosphoglycerate mutase (2,3-diphosphoglycerate-dependent) (EC 5.4.2.11); phosphoglycerate mutase (2,3-diphosphoglycerate-independent) (EC 5.4.2.12). Genes: HYDPIDRAFT_95142 (A0A0C9W612)
  (2R)-2-phosphoglycerate = (2R)-3-phosphoglycerate [RHEA:15901]

Not placed at a step:
Other members. Genes: HYDPIDRAFT_167908 (A0A0C9VGD9)
